Organism: Lotus japonicus
Source: PlantRegMap
Method: promoter scan with the factor's binding motif, no further support

Genes with the motif in their promoter (1415):
Lj1g3v0268780, Lj5g3v1873030, Lj1g3v1786180, Lj1g3v4093260, Lj2g3v0550000, Lj4g3v1329870, Lj1g3v0948780, Lj2g3v0286920, Lj0g3v0263359, Lj0g3v0006959, Lj4g3v1291640, Lj5g3v0526580, Lj3g3v1855790, Lj1g3v4957790, Lj1g3v4931700, Lj4g3v0513470, Lj0g3v0112049, Lj0g3v0150309, Lj6g3v0040200, Lj5g3v0723380, Lj5g3v0963110, Lj4g3v1893110, Lj0g3v0255759, Lj2g3v2003090, Lj1g3v2141130,
Lj1g3v0414640, Lj2g3v0694690, Lj4g3v2225630, Lj2g3v1034580, Lj0g3v0205619, Lj4g3v0654190, Lj2g3v2400270, Lj1g3v4834060, Lj0g3v0141529, Lj0g3v0124809, Lj3g3v1933100, Lj4g3v1287320, Lj4g3v0685310, Lj4g3v2375030, Lj5g3v0616410, Lj0g3v0056249, Lj2g3v1203490, Lj3g3v2887130, Lj1g3v1813270, Lj4g3v0450250, Lj0g3v0115599, Lj0g3v0134259, Lj0g3v0277119, Lj0g3v0075739, Lj4g3v0962270,
Lj0g3v0110329, Lj3g3v1064840, Lj0g3v0142009, Lj0g3v0020719, Lj1g3v1383090, Lj0g3v0022019, Lj6g3v1931500, Lj0g3v0084399, Lj2g3v0632460, Lj1g3v3103850, Lj0g3v0118669, Lj0g3v0249699, Lj5g3v0615860, Lj3g3v0826130, Lj0g3v0003599, Lj1g3v1969390, Lj6g3v0452250, Lj3g3v2720250, Lj0g3v0123559, Lj1g3v1077850, Lj0g3v0011989, Lj0g3v0114679, Lj6g3v1931810, Lj5g3v2030870, Lj4g3v2785770,
Lj6g3v1091170, Lj5g3v0747110, Lj5g3v1207740, Lj0g3v0263189, Lj1g3v4434220, Lj4g3v2604370, Lj0g3v0278739, Lj0g3v0049239, Lj4g3v1334730, Lj3g3v0681850, Lj4g3v2002950, Lj0g3v0198339, Lj2g3v1277930, Lj0g3v0222569, Lj1g3v1625440, Lj0g3v0196249, Lj1g3v4277610, Lj0g3v0185029, Lj0g3v0185349, Lj0g3v0264039, Lj0g3v0082069, Lj4g3v0999000, Lj0g3v0241179, Lj3g3v2296610, Lj0g3v0275009,
Lj2g3v3337470, Lj4g3v0937810, Lj2g3v0636190, Lj6g3v1491470, Lj3g3v0718390, Lj1g3v4118240, Lj5g3v0508330, Lj0g3v0272959, Lj3g3v3523830, Lj3g3v2320500, Lj3g3v3247350, Lj0g3v0207579, Lj0g3v0140429, Lj0g3v0097599, Lj4g3v0998960, Lj0g3v0092349, Lj0g3v0075079, Lj1g3v1650190, Lj1g3v4790870, Lj5g3v0525260, Ljmitog3v0000760, Lj0g3v0207139, Lj5g3v2240770, Lj5g3v1605680, Lj4g3v2628760,
Lj5g3v1949710, Lj0g3v0206309, Lj4g3v2551470, Lj5g3v2297810, Lj1g3v0579460, Lj0g3v0060429, Lj5g3v2056210, Lj0g3v0230809, Lj2g3v0945240, Lj0g3v0002759, Lj0g3v0095319, Lj5g3v0817410, Lj2g3v1438500, Lj1g3v4590980, Lj3g3v1145820, Lj5g3v0746950, Lj3g3v1461460, Lj0g3v0243819, Lj0g3v0263469, Lj0g3v0091299, Lj0g3v0017879, Lj0g3v0124989, Lj0g3v0141249, Lj0g3v0152929, Lj2g3v2051020,
Lj3g3v0719970, Lj0g3v0083209, Lj2g3v1791860, Lj3g3v0307970, Lj0g3v0092329, Lj1g3v3458810, Lj0g3v0246419, Lj0g3v0198389, Lj0g3v0196559, Lj0g3v0175679, Lj0g3v0058869, Lj1g3v4830330, Lj0g3v0060629, Lj0g3v0243789, Lj3g3v1064730, Lj0g3v0061139, Lj0g3v0016099, Lj1g3v3329120, Lj4g3v0166270, Lj1g3v1079060, Lj0g3v0073379, Lj3g3v3475610, Lj1g3v1364470, Lj1g3v4340040, Lj0g3v0277719,
Lj0g3v0217149, Lj1g3v0841530, Lj0g3v0024899, Lj3g3v3475600, Lj1g3v0841400, Lj6g3v1382410, Lj5g3v0408250, Lj1g3v3040480, Lj1g3v3218140, Lj2g3v0741910, Lj6g3v2017410, Lj4g3v2093710, Lj0g3v0182249, Lj0g3v0217089, Lj0g3v0152369, Lj2g3v2173020, Lj0g3v0144239, Lj0g3v0286339, Lj0g3v0062649, Lj3g3v1953510, Lj6g3v1824240, Lj4g3v0962250, Lj1g3v1219010, Lj2g3v1035900, Lj2g3v1979700,
Lj1g3v3329970, Lj3g3v0766110, Lj1g3v3221290, Lj5g3v0528870, Lj3g3v0765860, Lj0g3v0003869, Lj4g3v1335130, Lj6g3v1984660, Lj1g3v4807590, Lj4g3v2376180, Lj0g3v0063059, Lj4g3v2785760, Lj0g3v0148329, Lj4g3v1427520, Lj0g3v0106289, Lj5g3v1412950, Lj1g3v2172900, Lj0g3v0012029, Lj1g3v1318120, Lj0g3v0219069, Lj0g3v0154529, Lj2g3v2537500, Lj3g3v1865960, Lj3g3v0370420, Lj0g3v0240269,
Lj2g3v1520910, Lj4g3v3114560, Lj0g3v0197079, Lj6g3v1787870, Lj4g3v2036080, Lj5g3v1004210, Lj2g3v2017610, Lj0g3v0233719, Lj5g3v0278010, Lj4g3v0818950, Lj0g3v0228339, Lj5g3v2258500, Lj0g3v0268159, Lj0g3v0082059, Lj5g3v0108700, Lj0g3v0096429, Lj5g3v0659850, Lj3g3v1953320, Lj2g3v2509010, Lj0g3v0179449, Lj5g3v0526340, Lj0g3v0164039, Lj0g3v0123849, Lj3g3v0461740, Lj1g3v1787530,
Lj4g3v0620150, Lj0g3v0159769, Lj0g3v0160719, Lj0g3v0038169, Lj0g3v0123609, Lj0g3v0240589, Lj5g3v1170940, Lj0g3v0190689, Lj5g3v1004200, Lj2g3v1468550, Lj1g3v0589820, Lj1g3v1079460, Lj5g3v1003460, Lj3g3v2737570, Lj2g3v1338960, Lj2g3v3337440, Lj1g3v0948720, Lj1g3v2482440, Lj5g3v1004120, Lj2g3v0227020, Lj2g3v1377650, Lj4g3v1329840, Lj1g3v2942060, Lj3g3v1529150, Lj0g3v0237829,
Lj1g3v3948180, Lj0g3v0278749, Lj6g3v2232290, Lj1g3v4515690, Lj3g3v2809750, Lj1g3v2095460, Lj0g3v0168569, Lj1g3v3381430, Lj3g3v1487180, Lj0g3v0191139, Lj1g3v2883910, Lj0g3v0049899, Lj2g3v0635040, Lj0g3v0205609, Lj6g3v0469650, Lj1g3v3217890, Lj1g3v1303770, Lj0g3v0015089, Lj4g3v2314750, Lj4g3v0445590, Lj0g3v0057489, Lj1g3v1853300, Lj0g3v0127159, Lj1g3v4516010, Lj2g3v0945260,
Lj2g3v2002600, Lj2g3v3319090, Lj4g3v0485930, Lj1g3v4289080, Lj0g3v0120209, Lj2g3v0855260, Lj1g3v2940660, Lj0g3v0216999, Lj0g3v0110309, Lj4g3v0408340, Lj4g3v1330080, Lj0g3v0221889, Lj2g3v0010340, Lj4g3v1893120, Lj0g3v0181579, Lj2g3v1779790, Lj1g3v4998430, Lj2g3v1499250, Lj0g3v0124229, Lj4g3v0680880, Lj4g3v1388610, Lj0g3v0138689, Lj1g3v1537650, Lj0g3v0057609, Lj0g3v0125599,
Lj2g3v2659330, Lj0g3v0269689, Lj3g3v0462310, Lj2g3v0781590, Lj0g3v0160709, Lj0g3v0199969, Lj0g3v0061619, Lj6g3v1753300, Lj0g3v0234109, Lj2g3v2002520, Lj0g3v0277359, Lj3g3v2995880, Lj3g3v0273570, Lj0g3v0097699, Lj0g3v0098649, Lj2g3v0914310, Lj1g3v3443970, Lj4g3v0619920, Lj5g3v1598450, Lj2g3v0932670, Lj0g3v0241279, Lj2g3v1647760, Lj0g3v0184739, Lj4g3v0385780, Lj3g3v1953340,
Lj0g3v0149979, Lj0g3v0272889, Lj2g3v0766560, Lj6g3v0410610, Lj1g3v4340030, Lj1g3v4765210, Lj1g3v4820050, Lj0g3v0172499, Lj5g3v1004230, Lj0g3v0159119, Lj0g3v0007139, Lj1g3v0162460, Lj0g3v0050519, Lj0g3v0090809, Lj0g3v0103769, Lj1g3v4450490, Lj1g3v3182340, Lj0g3v0241109, Lj4g3v1440900, Lj4g3v0510230, Lj5g3v0510810, Lj0g3v0077759, Lj1g3v2447050, Lj4g3v0451190, Lj3g3v2320520,
Lj0g3v0200259, Lj4g3v0280910, Lj6g3v1077310.2, Lj1g3v3040490, Lj0g3v0042289, Lj2g3v1034750, Lj6g3v0792120, Lj0g3v0013299, Lj2g3v0777260, Lj3g3v0477980, Lj4g3v0633580, Lj0g3v0102179, Lj2g3v1963030, Lj6g3v0184230, Lj0g3v0280829, Lj1g3v2036710, Lj3g3v1664580, Lj0g3v0016089, Lj0g3v0150299, Lj1g3v3608410, Lj3g3v0950610, Lj1g3v3580600, Lj0g3v0073119, Lj0g3v0214289, Lj5g3v1808060,
Lj0g3v0213249, Lj3g3v1132370, Lj1g3v3764970, Lj2g3v2124230, Lj6g3v1873620, Lj0g3v0172409, Lj5g3v1497890, Lj1g3v2583450, Lj1g3v0948770, Lj0g3v0129779, Lj0g3v0264709, Lj0g3v0095709, Lj0g3v0150399, Lj2g3v1499340, Lj4g3v3113190, Lj0g3v0152359, Lj6g3v1812140, Lj0g3v0111019, Lj1g3v5020730, Lj3g3v3312880, Lj0g3v0145859, Lj2g3v3281270, Lj0g3v0002179, Lj4g3v0484860, Lj0g3v0191549,
Lj2g3v0912000, Lj0g3v0225969, Lj1g3v0112960, Lj2g3v2522130, Lj6g3v1752900, Lj6g3v1302920, Lj5g3v1201270, Lj4g3v0654120, Lj5g3v0466020, Lj1g3v3289920, Lj5g3v2099620, Lj0g3v0000429, Lj3g3v2987120, Lj4g3v2270870, Lj3g3v3639640, Lj5g3v1696820, Lj0g3v0245339, Lj2g3v1984670, Lj5g3v0508140, Lj5g3v2123610, Lj6g3v2006390, Lj4g3v1000040, Lj0g3v0039779, Lj0g3v0095939, Lj3g3v2319430,
Lj0g3v0122719, Lj4g3v2823360, Lj5g3v1003450, Lj0g3v0186549, Lj3g3v3776630, Lj2g3v0550020, Lj3g3v2851300, Lj0g3v0154619, Lj0g3v0071259, Lj4g3v3114760, Lj4g3v2400510, Lj0g3v0229909, Lj0g3v0001709, Lj4g3v2373750, Lj3g3v3026770, Lj0g3v0042469, Lj2g3v2659340, Lj0g3v0079199, Lj0g3v0003369, Lj0g3v0104679, Lj2g3v1550010, Lj0g3v0137909, Lj3g3v0668980, Lj2g3v2534440, Lj1g3v1380890,
Lj3g3v1956720, Lj6g3v1916140, Lj5g3v1601790, Lj1g3v4083190, Lj0g3v0096239, Lj1g3v2608090, Lj1g3v1091290, Lj5g3v1598440, Lj2g3v1849280, Lj5g3v0198060, Lj2g3v2748860, Lj2g3v1392650, Lj1g3v1476260, Lj0g3v0178769, Lj4g3v2754310, Lj5g3v0278020, Lj4g3v0445400, Lj1g3v4241100, Lj5g3v2060710, Lj6g3v0773910, Lj3g3v1011100, Lj0g3v0283069, Lj0g3v0066069, Lj5g3v1653110, Lj3g3v3668670,
Lj0g3v0160679, Lj4g3v2976900, Lj0g3v0034159, Lj5g3v0921090, Lj0g3v0261929, Lj0g3v0160199, Lj0g3v0156869, Lj4g3v2376190, Lj2g3v3059650, Lj6g3v0227610, Lj4g3v2250350, Lj4g3v2527070, Lj1g3v4753230, Lj6g3v1077210, Lj0g3v0253899, Lj0g3v0090199, Lj1g3v0385370, Lj1g3v4578650, Lj0g3v0039249, Lj0g3v0003559, Lj0g3v0111959, Lj0g3v0282849, Lj4g3v0680890, Lj0g3v0099649, Lj0g3v0171889,
Lj1g3v3457470, Lj6g3v1898190, Lj4g3v1316250, Lj0g3v0184659, Lj0g3v0208479, Lj0g3v0249709, Lj3g3v0424040, Lj6g3v2081380, Lj6g3v1302980, Lj2g3v0435490, Lj6g3v2041890, Lj1g3v4830320, Lj0g3v0192659, Lj3g3v3261460, Lj1g3v2296420, Lj4g3v1332820, Lj0g3v0088919, Lj2g3v1201300, Lj5g3v1605670, Lj4g3v0070990, Lj6g3v1972260, Lj3g3v3640110, Lj4g3v0654210, Lj5g3v2237600, Lj4g3v2120390,
Lj0g3v0272049, Lj3g3v1101670, Lj0g3v0198559, Lj0g3v0110919, Lj0g3v0231399, Lj0g3v0188919, Lj6g3v0045640, Lj5g3v2030890, Lj0g3v0226899, Lj0g3v0006109, Lj1g3v2979250, Lj4g3v2290310, Lj0g3v0277929, Lj3g3v1790340, Lj0g3v0284119, Lj0g3v0273419, Lj6g3v2055760, Lj1g3v3028320, Lj0g3v0174069, Lj0g3v0079879, Lj1g3v2611560, Lj2g3v1019830, Lj4g3v0486290, Lj0g3v0250209, Lj4g3v1583840,
Lj0g3v0221449, Lj1g3v1785530, Lj0g3v0041689, Lj1g3v3268860, Lj0g3v0003729, Lj3g3v2888650, Lj0g3v0002709, Lj0g3v0210739, Lj2g3v1338930, Lj3g3v1666230, Lj2g3v1201310, Lj2g3v2002570, Lj0g3v0283059, Lj0g3v0156179, Lj6g3v0802140, Lj0g3v0242389, Lj0g3v0071819, Lj5g3v1529980, Lj6g3v1887900, Lj6g3v1873610, Lj0g3v0138579, Lj4g3v0772160, Lj4g3v2375040, Lj0g3v0151679, Lj4g3v1614540,
Lj0g3v0050509, Lj0g3v0283989, Lj1g3v4446820, Lj3g3v0461970, Lj4g3v1034370, Lj2g3v2103080, Lj0g3v0009019, Lj0g3v0278129, Lj0g3v0251279, Lj0g3v0093609, Lj1g3v3404300, Lj0g3v0003629, Lj0g3v0156239, Lj6g3v1088810, Lj4g3v1213500, Lj2g3v0934080, Lj2g3v2647190, Lj0g3v0034829, Lj2g3v1438430, Lj2g3v2647220, Lj0g3v0148469, Lj2g3v0000040, Lj4g3v2404380, Lj1g3v3137900, Lj1g3v3944890,
Lj1g3v1841200, Lj0g3v0252829, Lj0g3v0077199, Lj5g3v0670430, Lj3g3v3155110, Lj0g3v0050489, Lj2g3v1068790, Lj0g3v0155829, Lj2g3v1903240, Lj0g3v0188579, Lj4g3v1880980, Lj5g3v1914130, Lj4g3v1658910, Lj3g3v2247220, Lj3g3v2515450, Lj0g3v0131539, Lj0g3v0037699, Lj0g3v0068769, Lj0g3v0097169, Lj4g3v0473410, Lj0g3v0224409, Lj5g3v0975610, Lj3g3v0397420, Lj1g3v0052040, Lj4g3v0450990,
Lj4g3v0669720, Lj0g3v0195939, Lj0g3v0048809, Lj0g3v0098149, Lj1g3v4482340, Lj2g3v2688000, Lj3g3v2768270, Lj6g3v0040360, Lj4g3v0620100, Lj3g3v3374690, Lj1g3v4836280, Lj4g3v0336830, Lj3g3v3700180, Lj3g3v1451440, Lj1g3v2358970, Lj3g3v0807620, Lj4g3v0496780, Lj1g3v1079550, Lj5g3v0255590, Lj1g3v4691480, Lj4g3v1893130, Lj0g3v0039969, Lj3g3v0618240, Lj2g3v1019820, Lj4g3v2805820,
Lj0g3v0080589, Lj0g3v0082699, Lj1g3v3974920, Lj0g3v0235759, Lj1g3v0948750, Lj0g3v0272409, Lj0g3v0239899, Lj2g3v1337700, Lj5g3v0296060, Lj0g3v0094079, Lj0g3v0119509, Lj0g3v0003619, Lj0g3v0174089, Lj0g3v0157269, Lj6g3v1787820, Lj5g3v0511060, Lj0g3v0239089, Lj0g3v0210939, Lj1g3v3767110, Lj6g3v1559300, Lj3g3v3189650, Lj0g3v0162389, Lj0g3v0177419, Lj1g3v0281610, Lj3g3v2187070,
Lj4g3v2916520, Lj3g3v2483040, Lj6g3v0098620, Lj0g3v0275619, Lj6g3v0918850, Lj6g3v0291980, Lj0g3v0151489, Lj1g3v3328920, Lj4g3v1684370, Lj3g3v0420640, Lj0g3v0098659, Lj1g3v1786300, Lj0g3v0078969, Lj0g3v0265389, Lj0g3v0181469, Lj6g3v1629500, Lj5g3v0616010, Lj0g3v0282379, Lj3g3v0896950, Lj0g3v0244109, Lj2g3v1058180, Lj4g3v2573620, Lj1g3v2064370, Lj0g3v0102589, Lj0g3v0126429,
Lj1g3v2660400, Lj3g3v2442120, Lj0g3v0107559, Lj0g3v0091529, Lj4g3v2642130, Lj0g3v0244119, Lj4g3v2021650, Lj3g3v1666010, Lj2g3v1659400, Lj0g3v0221599, Lj0g3v0046409, Lj1g3v3381320, Lj1g3v0395720, Lj4g3v0768440, Lj3g3v0965780, Lj0g3v0229039, Lj0g3v0077649, Lj6g3v0046650, Lj4g3v1333570, Lj5g3v0466010, Lj4g3v2820170, Lj0g3v0086879, Lj6g3v1008100, Lj2g3v1024060, Lj6g3v1066040,
Lj0g3v0261869, Lj0g3v0139999, Lj5g3v0123230, Lj3g3v3363530, Lj0g3v0042699, Lj2g3v2291670, Lj4g3v0654610, Lj0g3v0229179, Lj1g3v1686730, Lj1g3v2580970, Lj0g3v0106589, Lj0g3v0073159, Lj2g3v1649210, Lj0g3v0006089, Lj1g3v2633980, Lj5g3v0526590, Lj6g3v2082590, Lj0g3v0111109, Lj0g3v0177429, Lj2g3v0919470, Lj5g3v1129670, Lj0g3v0168999, Lj3g3v0424030, Lj4g3v0816850, Lj5g3v0539520,
Lj3g3v2576910, Lj1g3v1340400, Lj4g3v0998990, Lj3g3v2577140, Lj4g3v0643880, Lj0g3v0017869, Lj0g3v0077919, Lj2g3v2795590, Lj2g3v3337430, Lj1g3v3597160, Lj5g3v1998920, Lj0g3v0225129, Lj2g3v1155260, Lj4g3v0338010, Lj1g3v1479500, Lj4g3v2093720, Lj1g3v4002590, Lj0g3v0148089, Lj1g3v0715620, Lj2g3v2002930, Lj1g3v3870660, Lj0g3v0004079, Lj6g3v0585810, Lj2g3v1024170, Lj0g3v0179579,
Lj2g3v2087790, Lj4g3v0865400, Lj0g3v0142379, Lj0g3v0055259, Lj0g3v0151189, Lj1g3v0175780, Lj4g3v0758060, Lj1g3v1182110, Lj0g3v0057649, Lj6g3v1051220, Lj1g3v2811610, Lj2g3v1468340, Lj0g3v0080629, Lj0g3v0049889, Lj2g3v1277580, Lj0g3v0008059, Lj6g3v1918260, Lj0g3v0045239, Lj0g3v0165369, Lj0g3v0265519, Lj0g3v0179029, Lj0g3v0229239, Lj2g3v0632670, Lj1g3v1353710, Lj5g3v0975940,
Lj1g3v0898710, Lj2g3v2411380, Lj5g3v0391460, Lj0g3v0017899, Lj3g3v3701240, Lj1g3v0536740, Lj1g3v5020740, Lj0g3v0258009, Lj6g3v1493510, Lj5g3v1927260, Lj4g3v0975530, Lj5g3v1167380, Lj3g3v0938090, Lj1g3v4899070, Lj3g3v0462240, Lj3g3v0719960, Lj4g3v2593510, Lj6g3v2274480, Lj0g3v0155189, Lj4g3v1287350, Lj6g3v1721640, Lj3g3v2477660, Lj1g3v0415410, Lj4g3v2742950, Lj0g3v0243089,
Lj3g3v1790330, Lj0g3v0149999, Lj1g3v0415170, Lj0g3v0072839, Lj4g3v1539290, Lj0g3v0141079, Lj3g3v3085530, Lj5g3v1118430, Lj0g3v0125779, Lj4g3v0575520, Lj0g3v0080639, Lj2g3v3337450, Lj2g3v2447140, Lj0g3v0240259, Lj4g3v1329850, Lj2g3v1925630, Lj0g3v0152159, Lj0g3v0174799, Lj0g3v0263199, Lj2g3v1069210, Lj5g3v2179890, Lj6g3v0028820, Lj4g3v1880220, Lj5g3v1927310, Lj3g3v3557180,
Lj2g3v0635210, Lj0g3v0227589, Lj0g3v0045419, Lj3g3v1876260, Lj0g3v0046989, Lj0g3v0162399, Lj6g3v1984560, Lj0g3v0035289, Lj6g3v0773850, Lj3g3v1048980, Lj2g3v2376990, Lj1g3v0579520, Lj0g3v0287809, Lj1g3v2265100, Lj6g3v0777430, Lj0g3v0127219, Lj0g3v0256559, Lj2g3v2535450, Lj2g3v1828320, Lj4g3v0341140, Lj0g3v0158569, Lj0g3v0035089, Lj4g3v1934510, Lj5g3v1927390, Lj1g3v5061310,
Lj1g3v1785510, Lj0g3v0163329, Lj4g3v0708650, Lj0g3v0015599, Lj2g3v1659240, Lj2g3v0777230, Lj0g3v0240659, Lj3g3v1665660, Lj3g3v0424080, Lj4g3v2313610, Lj3g3v0429500, Lj1g3v3444150, Lj5g3v1176880, Lj1g3v0984320, Lj5g3v0780720, Lj2g3v0025850, Lj4g3v2370480, Lj1g3v0318820, Lj3g3v3639070, Lj5g3v1601860, Lj0g3v0098139, Lj0g3v0264949, Lj1g3v4093460, Lj4g3v0149430, Lj1g3v0385380,
Lj4g3v2578240, Lj1g3v4106890, Lj0g3v0257639, Lj2g3v1468190, Lj0g3v0099679, Lj1g3v4129300, Lj0g3v0236359, Lj1g3v2126090, Lj2g3v0276480, Lj0g3v0100639, Lj3g3v1728960, Lj2g3v1306310, Lj1g3v4047260, Lj4g3v0668280, Lj0g3v0143219, Lj6g3v0204690, Lj0g3v0246519, Lj3g3v2887120, Lj0g3v0101599, Lj1g3v2035050, Lj3g3v0932390, Lj0g3v0154669, Lj0g3v0175479, Lj6g3v1089070, Lj5g3v2099660,
Lj0g3v0215599, Lj4g3v2139650, Lj0g3v0074039, Lj2g3v2088300, Lj0g3v0129359, Lj3g3v1953350, Lj0g3v0194679, Lj2g3v0690130, Lj2g3v3106040, Lj0g3v0003579, Lj0g3v0192319, Lj1g3v1732290, Lj0g3v0227639, Lj0g3v0210579, Lj4g3v1440660, Lj1g3v4753360, Lj4g3v1287370, Lj2g3v0632030, Lj0g3v0198449, Lj0g3v0267259, Lj4g3v0962260, Lj2g3v1468560, Lj2g3v0777000, Lj0g3v0096419, Lj6g3v2218870,
Lj2g3v1659390, Lj5g3v1017000, Lj2g3v1984160, Lj3g3v1149130, Lj2g3v0263730, Lj2g3v0633880, Lj0g3v0273199, Lj0g3v0116599, Lj4g3v3003930, Lj0g3v0279439, Lj1g3v5061020, Lj0g3v0247929, Lj6g3v0183560, Lj2g3v2691260, Lj4g3v1328890, Lj0g3v0117969, Lj1g3v2063080, Lj0g3v0118209, Lj1g3v4106970, Lj1g3v3255670, Lj4g3v0865390, Lj5g3v0107130, Lj0g3v0223919, Lj0g3v0235439, Lj1g3v1526260,
Lj4g3v2689670, Lj3g3v0323390, Lj6g3v1898140, Lj4g3v0654150, Lj0g3v0272879, Lj4g3v1327580, Lj6g3v1077150, Lj0g3v0009779, Lj1g3v4717340, Lj0g3v0165969, Lj1g3v3446440, Lj3g3v2906220, Lj3g3v2247210, Lj6g3v0773860, Lj4g3v0385760, Lj0g3v0008069, Lj2g3v1056990, Lj0g3v0079979, Lj5g3v0658330, Lj6g3v1491430, Lj1g3v1787640, Lj0g3v0156919, Lj0g3v0234879, Lj4g3v3019470, Lj0g3v0114059,
Lj2g3v1643230, Lj0g3v0111939, Lj0g3v0017949, Lj0g3v0163499, Lj0g3v0241789, Lj0g3v0034119, Lj2g3v1045950, Lj0g3v0184759, Lj4g3v3114330, Lj0g3v0069249, Lj0g3v0060299, Lj3g3v1014370, Lj4g3v2313590, Lj1g3v4578600, Lj3g3v0965770, Lj5g3v0278030, Lj4g3v1983410, Lj2g3v1454960, Lj0g3v0102579, Lj3g3v1770740, Lj4g3v0445410, Lj5g3v1003840, Lj4g3v0338410, Lj2g3v0766620, Lj2g3v0945270,
Lj2g3v0060660, Lj0g3v0084909, Lj0g3v0043799, Lj1g3v3646370, Lj1g3v4275520, Lj4g3v2799390, Lj0g3v0066679, Lj0g3v0224349, Lj0g3v0262229, Lj1g3v3608320, Lj0g3v0237029, Lj0g3v0005059, Lj4g3v1273480, Lj4g3v1329670, Lj1g3v3944810, Lj0g3v0150649, Lj0g3v0155399, Lj0g3v0062069, Lj0g3v0207289, Lj4g3v2467290, Lj3g3v3187340, Lj4g3v0768430, Lj3g3v2920920, Lj1g3v4931690, Lj1g3v0579530,
Lj1g3v1820920, Lj0g3v0270139, Lj0g3v0253309, Lj0g3v0092839, Lj4g3v2905430, Lj4g3v0336720, Lj0g3v0190379, Lj0g3v0132609, Lj1g3v0605150, Lj0g3v0267249, Lj4g3v2581400, Lj6g3v1008090, Lj3g3v3601540, Lj3g3v0964200, Lj6g3v1721630, Lj2g3v0776990, Lj2g3v0045000, Lj4g3v1151810, Lj2g3v1574270, Lj2g3v2017420, Lj1g3v3847000, Lj1g3v2296460, Lj2g3v2972730, Lj0g3v0232239, Lj0g3v0003379,
Lj2g3v0659290, Lj0g3v0255199, Lj4g3v1291650, Lj0g3v0181699, Lj5g3v1886260, Lj6g3v1966560, Lj3g3v3302730, Lj3g3v3711290, Lj4g3v0575680, Lj4g3v1388300, Lj1g3v0244400, Lj5g3v1697660, Lj0g3v0173899, Lj1g3v4118230, Lj4g3v2120490, Lj3g3v3752220, Lj0g3v0221749, Lj1g3v1615290, Lj0g3v0255769, Lj3g3v0754890, Lj4g3v0336730, Lj1g3v2471300, Lj1g3v3767090, Lj1g3v4835170, Lj4g3v2976870,
Lj0g3v0241159, Lj6g3v1692940, Lj4g3v0336400, Lj3g3v0718610, Lj3g3v3087250, Lj1g3v1454040, Lj0g3v0026849, Lj0g3v0016689, Lj0g3v0047569, Lj0g3v0082629, Lj2g3v1984480, Lj1g3v4921060.3, Lj4g3v0153970, Lj0g3v0062979, Lj1g3v1783180, Lj0g3v0175149, Lj0g3v0208669, Lj1g3v0037750, Lj6g3v1996000, Lj0g3v0166559, Lj2g3v0635240, Lj4g3v1330070, Lj2g3v3007440, Lj4g3v0934580, Lj4g3v2214800,
Lj0g3v0003589, Lj3g3v2635560, Lj4g3v1388620, Lj1g3v4404430, Lj0g3v0225789, Lj5g3v2297740, Lj1g3v1560180, Lj2g3v0694760, Lj4g3v0975510, Lj5g3v1415330, Lj6g3v1078160, Lj0g3v0122739, Lj4g3v1399850, Lj2g3v2002890, Lj0g3v0272039, Lj6g3v1249610, Lj3g3v0938080, Lj1g3v3975730, Lj0g3v0087189, Lj0g3v0149589, Lj0g3v0127039, Lj0g3v0151849, Lj1g3v0862920, Lj2g3v3336090, Lj2g3v3318780,
Lj0g3v0081819, Lj2g3v2001790, Lj3g3v3132900, Lj5g3v0243290, Lj0g3v0043199, Lj6g3v0014520, Lj1g3v4059190, Lj0g3v0238499, Lj0g3v0151939, Lj3g3v2515440, Lj0g3v0270049, Lj2g3v2002640, Lj1g3v2125960, Lj0g3v0010949, Lj2g3v1989070, Lj0g3v0177019, Lj3g3v1292340, Lj1g3v3975920, Lj0g3v0094589, Lj3g3v0718580, Lj0g3v0179999, Lj0g3v0163279, Lj0g3v0150149, Lj2g3v1902050, Lj1g3v0934400,
Lj4g3v0575500, Lj4g3v2057310, Lj3g3v0289930, Lj2g3v1670890, Lj3g3v0618230, Lj0g3v0023549, Lj1g3v2358990, Lj5g3v0296210, Lj1g3v2482430, Lj1g3v1785520, Lj1g3v4454670, Lj4g3v3017340, Lj4g3v0336130, Lj6g3v0927620, Lj5g3v0553290, Lj0g3v0070319, Lj0g3v0262169, Lj6g3v0815870, Lj0g3v0081499, Lj0g3v0147269, Lj0g3v0138699, Lj1g3v2482500, Lj4g3v0099340, Lj0g3v0268389, Lj4g3v0189980,
Lj6g3v0575160, Lj0g3v0097709, Lj3g3v2297640, Lj0g3v0237639, Lj1g3v3870650, Lj0g3v0194689, Lj0g3v0077699, Lj4g3v0096290, Lj0g3v0205379, Lj1g3v4831760, Lj3g3v1728970, Lj0g3v0098369, Lj0g3v0119529, Lj0g3v0152419, Lj1g3v3750620, Lj5g3v0817560, Lj0g3v0167509, Lj0g3v0188829, Lj2g3v1024240, Lj0g3v0205529, Lj0g3v0127029, Lj2g3v1034500, Lj3g3v3557170, Lj1g3v4093450, Lj3g3v1855650,
Lj0g3v0248059, Lj2g3v1105380, Lj2g3v0533490, Lj2g3v1438460, Lj4g3v0668290, Lj1g3v3847430, Lj2g3v0039370, Lj3g3v0339240, Lj1g3v4316410, Lj1g3v1931330, Lj0g3v0240769, Lj1g3v2127320, Lj0g3v0039029, Lj0g3v0156429, Lj3g3v1064890, Lj6g3v1077220, Lj3g3v1113000, Lj3g3v2054380, Lj2g3v3007420, Lj1g3v4920000, Lj4g3v1212390, Lj0g3v0229919, Lj5g3v0643850, Lj0g3v0248479, Lj1g3v0913200,
Lj0g3v0257529, Lj0g3v0070209, Lj0g3v0048049, Lj0g3v0177029, Lj1g3v4516150, Lj2g3v1873570, Lj4g3v0575510, Lj6g3v1078170, Lj1g3v4931400, Lj1g3v3022230, Lj0g3v0241709, Lj2g3v0194400, Lj0g3v0143559, Lj0g3v0178359, Lj1g3v3382450, Lj2g3v3007410, Lj1g3v4714090, Lj5g3v2045230, Lj0g3v0242819, Lj1g3v2625970, Lj0g3v0070729, Lj4g3v2976890, Lj1g3v4919990, Lj0g3v0084489, Lj5g3v1853170,
Lj5g3v1463400, Lj0g3v0062429, Lj0g3v0112289, Lj0g3v0191819, Lj1g3v2626050, Lj0g3v0074989, Lj6g3v1903460, Lj3g3v2995700, Lj0g3v0038159, Lj3g3v3765480, Lj0g3v0248019, Lj1g3v4716230, Lj3g3v0755790, Lj0g3v0106689, Lj4g3v2573770, Lj5g3v0553300, Lj5g3v2237590, Lj0g3v0184319, Lj1g3v1385190, Lj0g3v0039299, Lj6g3v1589750, Lj3g3v1113670, Lj1g3v3019890, Lj0g3v0004059, Lj2g3v2904810,
Lj1g3v2994490, Lj4g3v2093740, Lj3g3v2027530, Lj5g3v2027220, Lj4g3v2371610, Lj0g3v0060709, Lj3g3v0424010, Lj0g3v0243809, Lj1g3v0786100, Lj0g3v0073619, Lj0g3v0043519, Lj1g3v2126130, Lj2g3v1836080, Lj4g3v0280920, Lj0g3v0170729, Lj1g3v1290470, Lj0g3v0187099, Lj5g3v1355040, Lj0g3v0017889, Lj0g3v0206399, Lj3g3v1132660, Lj2g3v1022770, Lj4g3v0506930, Lj3g3v2848740, Lj1g3v1663410,
Lj0g3v0221939, Lj0g3v0115339, Lj0g3v0260379, Lj0g3v0048059, Lj0g3v0094619, Lj1g3v0052490, Lj0g3v0179749, Lj0g3v0126279, Lj0g3v0199289, Lj5g3v0290650, Lj1g3v2185240, Lj2g3v1035910, Lj2g3v3108420, Lj3g3v3312840, Lj1g3v1079340, Lj0g3v0221969, Lj6g3v1303000, Lj2g3v2748850, Lj0g3v0255539, Lj3g3v0462040, Lj6g3v1007910, Lj1g3v2596950, Lj0g3v0013539, Lj3g3v1403840, Lj0g3v0090729,
Lj0g3v0043699, Lj1g3v0604810, Lj0g3v0275979, Lj0g3v0149229, Lj0g3v0217159, Lj1g3v3846890, Lj1g3v4012740, Lj1g3v0450150, Lj0g3v0099719, Lj0g3v0275849, Lj0g3v0269469, Lj3g3v2575650, Lj1g3v3088370, Lj6g3v0437200, Lj2g3v3318790, Lj5g3v1998930, Lj6g3v1049130, Lj0g3v0245059, Lj0g3v0231449, Lj1g3v1931350, Lj0g3v0184409, Lj5g3v0942040, Lj5g3v0615650, Lj5g3v1353000, Lj1g3v4404420,
Lj1g3v1363300, Lj0g3v0219649, Lj1g3v2938490, Lj3g3v1665680, Lj0g3v0164029, Lj3g3v0927090, Lj5g3v0243280, Lj5g3v1939440, Lj5g3v0296110, Lj3g3v0424150, Lj4g3v3056180, Lj2g3v0178250, Lj0g3v0038139, Lj0g3v0197089, Lj0g3v0114669

Regulon: Lj5g3v2029540 targets
